One subsystem of AGORA2 Filifactor alocis ATCC 35896, a genome-scale metabolic model of Filifactor alocis ATCC 35896, version 2.01: 3 reactions and 2 genes.

- 4-Aminobutanal + H2O + NAD+ -> 4-Aminobutanoate + 2 H+ + NADH in the cytosol. Aminobutyraldehyde Dehydrogenase (EC 1.2.1.-, 1.2.1.19, 1.2.1.3), encoded by g.26890.CDS.1298 or g.26890.CDS.288.
- 4-Aminobutanal + H2O + NADP+ <-> 4-Aminobutanoate + 2 H+ + NADPH in the cytosol. 4-Aminobutyraldehyde:nad[c]+ oxidoreductase (EC 1.2.1.3), encoded by g.26890.CDS.1298.
- beta-Aminopropion aldehyde + H2O + NAD+ -> beta-alanine + 2 H+ + NADH in the cytosol. Beta-Aminopropion Aldehyde:NAD+ Oxidoreductase, encoded by g.26890.CDS.1298.

Subsystem: Beta-alanine metabolism